Organism: Dioscorea dumetorum
Source: MapMan bin assignment (PLAZA 5.0)

Genes assigned to this bin (4):
DDU212G0019, DDU042G0007, DDU059G0081, DDU256G0041

MapMan bin: Vesicle trafficking > post-Golgi trafficking > clathrin coated vesicle (CCV) machinery > TPLATE cargo co-adaptor complex > component TASH3
Identifier: 22.3.1.7.5
Parent bin: Vesicle trafficking > post-Golgi trafficking > clathrin coated vesicle (CCV) machinery > TPLATE cargo co-adaptor complex
